One subsystem of 2663847.3 (emmamglass/ProbioticsAndWomensHealth), a genome-scale metabolic model of Arsenicicoccus cauae: 22 reactions and 21 genes.
The model file names no subsystems; reactions are grouped by the subsystem or pathway that their identifiers have in BiGG, VMH, KEGG or MetaCyc, so a group may be only a fragment of its pathway.
Gene identifiers with a prefix, such as dco:SAMEA4475696_0959, appear to be sequence matches in KEGG and can belong to other species.

- L-Serine + Acetyl-CoA ⇌ O-Acetyl-L-serine + CoA in the cytosol. Serine Acetyltransferase (EC 2.3.1.30), encoded by dco:SAMEA4475696_0959 or ars:ADJ73_10850 or ars:ADJ73_03095.
- H2S + O-Acetyl-L-serine → Acetate + L-Cysteine in the cytosol. Cysteine Synthase (EC 2.5.1.47, 2.5.1.65), encoded by ars:ADJ73_01100 or pfla:Pflav_073950.
- O-Acetyl-L-homoserine + L-Cysteine → Acetate + H+ + Cystathionine in the cytosol. O-Acetyl-L-Homoserine Succinate-Lyase (Adding Cysteine) (EC 2.5.1.48), encoded by ars:ADJ73_06385 or ars:ADJ73_15135.
- L-Cysteine + O-Succinyl-L-homoserine → (2R)-2-azaniumyl-4-{[(2R)-2-azaniumyl-2-carboxylatoethyl]sulfanyl}butanoate + Succinate + H+ in the cytosol. O-Succinylhomoserine (Thiol)-Lyase (EC 2.5.1.48, 4.2.99.9), encoded by ars:ADJ73_06385 or ars:ADJ73_15135.
- H2O + (2R)-2-azaniumyl-4-{[(2R)-2-azaniumyl-2-carboxylatoethyl]sulfanyl}butanoate → NH3 + Pyruvate + Homocysteine in the cytosol. Beta-cystathionase (EC 4.4.1.8), encoded by ars:ADJ73_16195.
- L-Cystine + H2O ⇌ Thiocysteine + NH3 + Pyruvate in the cytosol. L-Cystine L-Cysteine-Lyase (Deaminating) (EC 4.4.1.1, 4.4.1.8), encoded by ars:ADJ73_16195.
- Homocysteine + 5-Methyltetrahydrofolate ⇌ L-Methionine + Tetrahydrofolate in the cytosol. 5-Methyltetrahydrofolate:L-homocysteine S-methyltransferase (EC 2.1.1.13), encoded by ars:ADJ73_12720 or daa:AKL17_2636.
- H2O + L-Methionine → MTTL + NH3 + 2-Oxobutyrate in the cytosol. L-Methionine methanethiol-lyase (deaminating) (EC 4.4.1.11), encoded by ars:ADJ73_07205.
- H2O + S-Adenosyl-homocysteine ⇌ Homocysteine + Adenosine in the cytosol. ADENOSYLHOMOCYSTEINASE-RXN (EC 3.3.1.1), encoded by ars:ADJ73_09060.
- Homocysteine + 5-Methyltetrahydropteroyltri-L-glutamate → L-Methionine + Tetrahydropteroyltri-L-glutamate in the cytosol. 5-Methyltetrahydropteroyltriglutamate---Homocysteine S-Methyltransferase (EC 2.1.1.14), encoded by gry:D7I44_01340.
- L-Glutamate + Mercaptopyruvate ⇌ 2-Oxoglutarate + L-Cysteine in the cytosol. CGT (EC 2.6.1.1, 2.6.1.3), encoded by cphy:B5808_18580.
- L-Cysteate + 2-Oxoglutarate ⇌ L-Glutamate + 3-Sulfopyruvate in the cytosol. L-Cysteate:2-oxoglutarate aminotransferase (EC 2.6.1.1), encoded by cphy:B5808_18580.
- 3-Sulfinoalanine + 2-Oxoglutarate ⇌ 3-Sulfinopyruvate + L-Glutamate in the cytosol. 3-Sulfino-L-Alanine:2-Oxoglutarate Aminotransferase (EC 2.6.1.1), encoded by cphy:B5808_18580.
- (2R)-3-Sulfolactate + NAD ⇌ 3-Sulfopyruvate + NADH + H+ in the cytosol. (R)-2-hydroxyacid:NAD+ oxidoreductase (EC 1.1.1.272, 1.1.1.337), encoded by ars:ADJ73_16370.
- H2O + L-Cysteine → NH3 + Pyruvate + H+ + H2S in the cytosol. L-Cysteine Hydrogen-Sulfide-Lyase (Deaminating; Pyruvate-Forming) (EC 4.1.99.1, 4.4.1.1, 4.4.1.28), encoded by ars:ADJ73_16195.
- H2S + O-Acetyl-L-homoserine → Acetate + Homocysteine in the cytosol. O-Acetyl-L-Homoserine:Hydrogen Sulfide S-(3-Amino-3-Carboxypropyl)Transferase (EC 2.5.1.49, 4.2.99.10), encoded by ars:ADJ73_11785.
- 3-Mercaptolactate + NAD ⇌ Mercaptopyruvate + NADH + H+ in the cytosol. 3-Mercaptolactate:NAD+ oxidoreductase (EC 1.1.1.27), encoded by ars:ADJ73_01395.
- methylthioribose-1-phosphate + Adenine → 5-Methylthioadenosine + Phosphate in the cytosol. S-Methyl-5'-Thioadenosine:Phosphate S-Methyl-5-Thio-Alpha-D-Ribosyl-Transferase (EC 2.4.2.28), encoded by thef:E1B22_09150.
- Succinyl-CoA + L-Homoserine → CoA + O-Succinyl-L-homoserine in the cytosol. Homoserine O-Succinyltransferase (EC 2.3.1.46), encoded by ars:ADJ73_10455.
- O-Succinyl-L-homoserine + H2O → NH3 + Succinate + H+ + 2-Oxobutyrate in the cytosol. METBALT-RXN (EC 2.5.1.48, 4.3.1.-), encoded by ars:ADJ73_06385 or ars:ADJ73_15135.
- Acetyl-CoA + L-Homoserine → CoA + O-Acetyl-L-homoserine in the cytosol. Acetyl-CoA:L-homoserine O-acetyltransferase (EC 2.3.1.31), encoded by ars:ADJ73_10455.
- DNA cytosine + S-Adenosyl-L-methionine ⇌ DNA 5-methylcytosine + S-Adenosyl-homocysteine + H+ in the cytosol. DNA (cytosine-5-)-methyltransferase (EC 2.1.1.37), encoded by plh:VT85_23895 or lmoi:VV02_02165.

Subsystem: Cysteine and methionine metabolism